Ectoine biosynthesis in Actinopolyspora xinjiangensis

Class: Amine and polyamine biosynthesis. Proteins placed by automatic annotation (unreviewed entries).

Sub-pathway: L-ectoine from L-aspartate 4-semialdehyde
Step 1 of 3: diaminobutyrate--2-oxoglutarate transaminase (EC 2.6.1.76). Genes: SAMN04487905_101467 (A0A1H0PAG3), SAMN04487905_11814 (A0A1H0WYM1)
  L-2,4-diaminobutanoate + 2-oxoglutarate = L-aspartate 4-semialdehyde + L-glutamate [RHEA:11160]
Step 2 of 3: diaminobutyrate acetyltransferase (EC 2.3.1.178). Genes: ectA (SAMN04487905_101468, A0A1H0PC06)
  L-2,4-diaminobutanoate + acetyl-CoA = (2S)-4-acetamido-2-aminobutanoate + CoA + H(+) [RHEA:16901]
Step 3 of 3: ectoine synthase (EC 4.2.1.108). Genes: ectC (SAMN04487905_101466, A0A1H0PAI4)
  (2S)-4-acetamido-2-aminobutanoate = L-ectoine + H2O [RHEA:17281]
